# Pantothenate and CoA biosynthesis - Andreesenella formicacetica
KEGG pathway cfm00770
Organism: Andreesenella formicacetica (Prokaryotes > Bacteria > Clostridia > Andreesenella)
The steps and any description are KEGG's general ones. This genome's genes are matched to them by orthology.
Class: Metabolism > Metabolism of cofactors and vitamins

Pantothenate biosynthesis, valine/L-aspartate => pantothenate (module M00119, complete in this genome):
1) L-Valine <=> 3-Methyl-2-oxobutanoic acid. L-Valine + 2-Oxoglutarate <=> 3-Methyl-2-oxobutanoic acid + L-Glutamate (R01214, EC 2.6.1.42). Catalysed by branched-chain amino acid aminotransferase: BJL90_04630, BJL90_07165.
2) 3-Methyl-2-oxobutanoic acid => 2-Dehydropantoate. 5,10-Methylenetetrahydrofolate + 3-Methyl-2-oxobutanoic acid + H2O <=> Tetrahydrofolate + 2-Dehydropantoate (R01226, EC 2.1.2.11). Catalysed by 3-methyl-2-oxobutanoate hydroxymethyltransferase: BJL90_08150, BJL90_20310, BJL90_02735, BJL90_02740.
3) 2-Dehydropantoate <=> (R)-Pantoate. (R)-Pantoate + NADP+ <=> 2-Dehydropantoate + NADPH + H+ (R02472, EC 1.1.1.169). Catalysed by 2-dehydropantoate 2-reductase: BJL90_20755, BJL90_11850.
4) New starting compound: L-Aspartate => beta-Alanine. L-Aspartate <=> beta-Alanine + CO2 (R00489, EC 4.1.1.11). Catalysed by aspartate 1-decarboxylase: BJL90_20320.
5) (R)-Pantoate + beta-Alanine => Pantothenate. ATP + (R)-Pantoate + beta-Alanine <=> AMP + Diphosphate + Pantothenate (R02473, EC 6.3.2.1). Catalysed by pantoate--beta-alanine ligase: BJL90_20315.

Coenzyme A biosynthesis, pantothenate => CoA (module M00120, complete in this genome):
1) Pantothenate => D-4'-Phosphopantothenate. ATP + Pantothenate <=> ADP + D-4'-Phosphopantothenate (R03018, EC 2.7.1.33). Catalysed by type III pantothenate kinase: BJL90_04095.
2) D-4'-Phosphopantothenate => (R)-4'-Phosphopantothenoyl-L-cysteine. CTP + D-4'-Phosphopantothenate + L-Cysteine <=> CMP + Diphosphate + (R)-4'-Phosphopantothenoyl-L-cysteine (R04231, EC 6.3.2.5). Catalysed by phosphopantothenoylcysteine decarboxylase / phosphopantothenate---cysteine ligase: BJL90_16860.
3) (R)-4'-Phosphopantothenoyl-L-cysteine => Pantetheine 4'-phosphate. (R)-4'-Phosphopantothenoyl-L-cysteine <=> Pantetheine 4'-phosphate + CO2 (R03269, EC 4.1.1.36). Catalysed by phosphopantothenoylcysteine decarboxylase / phosphopantothenate---cysteine ligase: BJL90_16860.
4) Pantetheine 4'-phosphate <=> Dephospho-CoA. ATP + Pantetheine 4'-phosphate <=> Diphosphate + Dephospho-CoA (R03035, EC 2.7.7.3). Catalysed by pantetheine-phosphate adenylyltransferase: BJL90_16770.
5) Dephospho-CoA => CoA. ATP + Dephospho-CoA <=> ADP + CoA (R00130, EC 2.7.1.24). Catalysed by dephospho-CoA kinase: BJL90_13040.

Further reactions:
* CoA + Apo-[acyl-carrier protein] => Acyl-carrier protein + Adenosine 3',5'-bisphosphate. CoA + Apo-[acyl-carrier protein] <=> Adenosine 3',5'-bisphosphate + Acyl-carrier protein (R01625, EC 2.7.8.7, 2.7.8.-). Catalysed by holo-[acyl-carrier protein] synthase: BJL90_02030, BJL90_06965; 4'-phosphopantetheinyl transferase: BJL90_10335.
* Pyruvate => (S)-2-Acetolactate. (S)-2-Acetolactate + CO2 <=> 2 Pyruvate (R00226, EC 2.2.1.6). Catalysed by acetolactate synthase I/II/III large subunit: BJL90_18230, BJL90_10945; acetolactate synthase I/III small subunit: BJL90_18225, BJL90_10910.
* (S)-2-Acetolactate => (R)-2,3-Dihydroxy-3-methylbutanoate. (R)-2,3-Dihydroxy-3-methylbutanoate + NADP+ <=> (S)-2-Acetolactate + NADPH + H+ (R04439, EC 1.1.1.86). Catalysed by ketol-acid reductoisomerase: BJL90_10915.
* (R)-2,3-Dihydroxy-3-methylbutanoate => 3-Methyl-2-oxobutanoic acid. (R)-2,3-Dihydroxy-3-methylbutanoate <=> 3-Methyl-2-oxobutanoic acid + H2O (R04441, EC 4.2.1.9). Catalysed by dihydroxy-acid dehydratase: BJL90_08145, BJL90_09405, BJL90_04800, BJL90_04940, BJL90_20340, BJL90_02750, BJL90_07135.
* Pantetheine => Pantetheine 4'-phosphate. ATP + Pantetheine <=> ADP + Pantetheine 4'-phosphate (R02971, EC 2.7.1.33). Catalysed by type III pantothenate kinase: BJL90_04095.
* N-((R)-Pantothenoyl)-L-cysteine => (R)-4'-Phosphopantothenoyl-L-cysteine. ATP + N-((R)-Pantothenoyl)-L-cysteine <=> ADP + (R)-4'-Phosphopantothenoyl-L-cysteine (R04391, EC 2.7.1.33). Catalysed by type III pantothenate kinase: BJL90_04095.

Modules complete in this genome:
* Valine/isoleucine biosynthesis, pyruvate => valine / 2-oxobutanoate => isoleucine (M00019)
* Pantothenate biosynthesis, valine/L-aspartate => pantothenate (M00119)
* Coenzyme A biosynthesis, pantothenate => CoA (M00120)
